# Purine metabolism - Corynebacterium lehmanniae WGS1525
KEGG pathway cleh00230
Organism: Corynebacterium lehmanniae WGS1525
The steps and any description are KEGG's general ones. This genome's genes are matched to them by orthology.
Only part of this genome's gene assignments is listed here.
Class: Metabolism > Nucleotide metabolism

[Reactions]
  5'-Phosphoribosyl-N-formylglycinamide => 2-(Formamido)-N1-(5'-phosphoribosyl)acetamidine. ATP + 5'-Phosphoribosyl-N-formylglycinamide + L-Glutamine + H2O <=> ADP + Orthophosphate + 2-(Formamido)-N1-(5'-phosphoribosyl)acetamidine + L-Glutamate (R04463, EC 6.3.5.3). Catalysed by phosphoribosylformylglycinamidine synthase subunit PurL: purL (ACF3NP_00420).
  2-(Formamido)-N1-(5'-phosphoribosyl)acetamidine => Aminoimidazole ribotide. ATP + 2-(Formamido)-N1-(5'-phosphoribosyl)acetamidine <=> ADP + Orthophosphate + Aminoimidazole ribotide (R04208, EC 6.3.3.1). Catalysed by phosphoribosylformylglycinamidine cyclo-ligase: purM (ACF3NP_00440).
  Xanthosine 5'-phosphate => GMP. ATP + Xanthosine 5'-phosphate + Ammonia <=> AMP + Diphosphate + GMP (R01230, EC 6.3.5.2). Catalysed by GMP synthase (glutamine-hydrolysing): guaA (ACF3NP_08020).
  Xanthosine 5'-phosphate => GMP. ATP + Xanthosine 5'-phosphate + L-Glutamine + H2O <=> AMP + Diphosphate + GMP + L-Glutamate (R01231, EC 6.3.5.2). Catalysed by GMP synthase (glutamine-hydrolysing): guaA.
  Hypoxanthine => IMP. IMP + Diphosphate <=> Hypoxanthine + 5-Phospho-alpha-D-ribose 1-diphosphate (R01132, EC 2.4.2.8). Catalysed by hypoxanthine phosphoribosyltransferase: hpt (ACF3NP_00135).
  Xanthine => Xanthosine 5'-phosphate. Xanthosine 5'-phosphate + Diphosphate <=> Xanthine + 5-Phospho-alpha-D-ribose 1-diphosphate (R02142, EC 2.4.2.8). Catalysed by hypoxanthine phosphoribosyltransferase: hpt.
  Guanine => GMP. GMP + Diphosphate <=> Guanine + 5-Phospho-alpha-D-ribose 1-diphosphate (R01229, EC 2.4.2.8). Catalysed by hypoxanthine phosphoribosyltransferase: hpt.
  alpha-D-Ribose 1-phosphate <=> D-Ribose 5-phosphate (R01057, EC 5.4.2.2). Catalysed by phosphoglucomutase: pgm (ACF3NP_00630).
  Sulfate => Adenylyl sulfate. ATP + Sulfate <=> Diphosphate + Adenylyl sulfate (R00529, EC 2.7.7.4). Catalysed by sulfate adenylyltransferase subunit 2: cysD (ACF3NP_11665).

[Modules complete in this genome]
  De novo purine biosynthesis, PRPP + glutamine => IMP (M00048)
